L-homocysteine biosynthesis in Sagittula stellata E-37

Class: Amino-acid biosynthesis. Proteins placed by automatic annotation (unreviewed entries).

Sub-pathway: L-homocysteine from S-adenosyl-L-homocysteine
Step 1 of 1: adenosylhomocysteinase (EC 3.13.2.1). Genes: ahcY (SSE37_17785, A3KAZ8)
  S-adenosyl-L-homocysteine + H2O = L-homocysteine + adenosine [RHEA:21708]
